5-phospho-alpha-D-ribose 1-diphosphate biosynthesis in Morganella morganii subsp. morganii KT

Class: Metabolic intermediate biosynthesis. Proteins placed by automatic annotation (unreviewed entries).

Sub-pathway: 5-phospho-alpha-D-ribose 1-diphosphate from D-ribose 5-phosphate (route I)
Step 1 of 1: ribose-phosphate diphosphokinase (EC 2.7.6.1). Genes: prs (MU9_1987, M1SG13)
  D-ribose 5-phosphate + ATP = 5-phospho-alpha-D-ribose 1-diphosphate + AMP + H(+) [RHEA:15609]

Not placed at a step:
Member: phosphopentomutase (EC 5.4.2.7). Genes: deoB (MU9_796, J7SK75)
  2-deoxy-alpha-D-ribose 1-phosphate = 2-deoxy-D-ribose 5-phosphate [RHEA:27658]
  alpha-D-ribose 1-phosphate = D-ribose 5-phosphate [RHEA:18793]
